# Solute transport > carrier-mediated transport > APC superfamily > APC family > gamma-aminobutyric acid transporter (GABP)

Organism: Actinidia chinensis
Source: MapMan bin assignment (PLAZA 5.0)

Genes assigned to this bin (1):
- Actinidia16693

Identifier: 24.2.3.5.3
Parent bin: Solute transport > carrier-mediated transport > APC superfamily > APC family
